Urea cycle in Peltaster fructicola

Class: Nitrogen metabolism. Proteins placed by automatic annotation (unreviewed entries).

Sub-pathway: L-ornithine and urea from L-arginine
Step 1 of 1: arginase (EC 3.5.3.1). Genes: AMS68_005346 (A0A6H0XYZ1)
  L-arginine + H2O = urea + L-ornithine [RHEA:20569]
